FMN biosynthesis in Maridesulfovibrio ferrireducens

Class: Cofactor biosynthesis. Proteins placed by automatic annotation (unreviewed entries).

Sub-pathway: FMN from riboflavin (ATP route)
Step 1 of 1: riboflavin kinase (EC 2.7.1.26); FAD synthase (EC 2.7.7.2). Genes: SAMN05660337_1597 (A0A1G9FL36)
  riboflavin + ATP = FMN + ADP + H(+) [RHEA:14357]
  FMN + ATP + H(+) = FAD + diphosphate [RHEA:17237]
